7,8-dihydroneopterin triphosphate biosynthesis in Lancefieldella parvula DSM 20469

Class: Cofactor biosynthesis. Proteins placed by automatic annotation (unreviewed entries).

Sub-pathway: 7,8-dihydroneopterin triphosphate from GTP
Step 1 of 1: GTP cyclohydrolase I (EC 3.5.4.16). Genes: folE (Apar_0624, C8WAB6)
  GTP + H2O = 7,8-dihydroneopterin 3'-triphosphate + formate + H(+) [RHEA:17473]
